Organism: Gossypium hirsutum
Source: MapMan bin assignment (PLAZA 5.0)

Genes assigned to this bin (5):
Gohir.A05G085900, Gohir.A06G105000, Gohir.D01G029601, Gohir.D06G106400, Gohir.D11G160800

MapMan bin: Photosynthesis > photophosphorylation > photosystem II > PS-II complex > component PsbM
Identifier: 1.1.1.2.7
Parent bin: Photosynthesis > photophosphorylation > photosystem II > PS-II complex
